# Cysteine and methionine metabolism - Dermabacter jinjuensis
KEGG pathway djj00270
Organism: Dermabacter jinjuensis (Prokaryotes > Bacteria > Actinomycetota > Dermabacter)
Genes are placed on KEGG's reference pathway by orthology. The organism may not use every step.
Class: Metabolism > Amino acid metabolism

## Methionine biosynthesis, aspartate => homoserine => methionine (module M00017, partly present)
1) L-Aspartate => 4-Phospho-L-aspartate. ATP + L-Aspartate <=> ADP + 4-Phospho-L-aspartate (R00480, EC 2.7.2.4). Catalysed by aspartate kinase: COP05_09525.
2) 4-Phospho-L-aspartate => L-Aspartate 4-semialdehyde. L-Aspartate 4-semialdehyde + Orthophosphate + NADP+ <=> 4-Phospho-L-aspartate + NADPH + H+ (R02291, EC 1.2.1.11). Catalysed by aspartate-semialdehyde dehydrogenase: COP05_09520.
3) L-Aspartate 4-semialdehyde <=> L-Homoserine. Reaction R01773 or R01775. No gene is listed for this step.
4) L-Homoserine <=> O-Succinyl-L-homoserine. Reaction R01777. No gene is listed for this step.
5) O-Succinyl-L-homoserine => L-Cystathionine. Reaction R03260. No gene is listed for this step.
6) From the product of step 3: L-Homoserine => O-Phospho-L-homoserine. ATP + L-Homoserine <=> ADP + O-Phospho-L-homoserine (R01771, EC 2.7.1.39). Catalysed by homoserine kinase: thrB (COP05_04210).
7) O-Phospho-L-homoserine => L-Cystathionine. Reaction R13363. No gene is listed for this step.
8) L-Cystathionine => L-Homocysteine. L-Cystathionine + H2O <=> L-Homocysteine + Ammonia + Pyruvate (R01286, EC 4.4.1.13). Catalysed by cysteine-S-conjugate beta-lyase: COP05_06935; cysteine-S-conjugate beta-lyase: COP05_00955.
9) L-Homocysteine => L-Methionine. 5-Methyltetrahydropteroyltri-L-glutamate + L-Homocysteine <=> Tetrahydropteroyltri-L-glutamate + L-Methionine (R04405, EC 2.1.1.14). Catalysed by 5-methyltetrahydropteroyltriglutamate--homocysteine methyltransferase: COP05_03805, COP05_06785.

## Methionine degradation (module M00035, partly present)
1) L-Methionine => S-Adenosyl-L-methionine. Orthophosphate + Diphosphate + S-Adenosyl-L-methionine <=> ATP + L-Methionine + H2O (R00177, EC 2.5.1.6). Catalysed by S-adenosylmethionine synthetase: COP05_05140.
2) S-Adenosyl-L-methionine => S-Adenosyl-L-homocysteine. S-Adenosyl-L-methionine + DNA cytosine <=> S-Adenosyl-L-homocysteine + 5-Methylcytosine in DNA (R04858, EC 2.1.1.37). Catalysed by DNA (cytosine-5)-methyltransferase 1: COP05_01960.
3) S-Adenosyl-L-homocysteine => L-Homocysteine. Reaction R00192. No gene is listed for this step.
4) L-Serine + L-Homocysteine => L-Cystathionine. Reaction R01290. No gene is listed for this step.

## Further reactions
- 5'-Methylthioadenosine => 5-Methylthio-D-ribose. 5'-Methylthioadenosine + H2O <=> Adenine + 5-Methylthio-D-ribose (R01401, EC 3.2.2.9). Catalysed by adenosylhomocysteine nucleosidase: mtnN (COP05_01000).
- 5'-Methylthioadenosine => S-Methyl-5-thio-D-ribose 1-phosphate. 5'-Methylthioadenosine + Orthophosphate <=> Adenine + S-Methyl-5-thio-D-ribose 1-phosphate (R01402, EC 2.4.2.28). Catalysed by purine-nucleoside/S-methyl-5'-thioadenosine phosphorylase / adenosine deaminase: COP05_03105.
- S-Adenosyl-L-homocysteine => S-Ribosyl-L-homocysteine. S-Adenosyl-L-homocysteine + H2O <=> S-Ribosyl-L-homocysteine + Adenine (R00194, EC 3.2.2.9). Catalysed by adenosylhomocysteine nucleosidase: mtnN.
- 2-Oxobutanoate <=> (S)-2-Aminobutanoate. (S)-2-Aminobutanoate + 2-Oxoglutarate <=> 2-Oxobutanoate + L-Glutamate (R10991, EC 2.6.1.42). Catalysed by branched-chain amino acid aminotransferase: COP05_04460.
- L-Cysteine <=> Pyruvate. L-Cysteine + H2O <=> Hydrogen sulfide + Pyruvate + Ammonia (R00782, EC 4.4.1.13). Catalysed by cysteine-S-conjugate beta-lyase: COP05_06935; cysteine-S-conjugate beta-lyase: COP05_00955.
- 3-Sulfino-L-alanine => 3-Sulfinylpyruvate. 3-Sulfino-L-alanine + 2-Oxoglutarate <=> 3-Sulfinylpyruvate + L-Glutamate (R02619, EC 2.6.1.1). Catalysed by aspartate aminotransferase: COP05_08330.
- Mercaptopyruvate => 3-Mercaptolactate. 3-Mercaptolactate + NAD+ <=> Mercaptopyruvate + NADH + H+ (R03104, EC 1.1.1.27). Catalysed by L-lactate dehydrogenase: COP05_06205.
- Mercaptopyruvate => Pyruvate. Mercaptopyruvate + Thioredoxin <=> Hydrogen sulfide + Pyruvate + Thioredoxin disulfide (R03105, EC 2.8.1.2). Catalysed by thiosulfate/3-mercaptopyruvate sulfurtransferase: COP05_00985.
- L-Cysteine <=> Mercaptopyruvate. L-Cysteine + 2-Oxoglutarate <=> Mercaptopyruvate + Glutamate (R00896, EC 2.6.1.1). Catalysed by aspartate aminotransferase: COP05_08330.
- L-Cysteate <=> 3-Sulfopyruvate. L-Cysteate + 2-Oxoglutarate <=> 3-Sulfopyruvate + L-Glutamate (R02433, EC 2.6.1.1). Catalysed by aspartate aminotransferase: COP05_08330.
- L-Cystine => Thiocysteine. L-Cystine + H2O <=> Pyruvate + Ammonia + Thiocysteine (R02408, EC 4.4.1.13). Catalysed by cysteine-S-conjugate beta-lyase: COP05_06935; cysteine-S-conjugate beta-lyase: COP05_00955.
- L-Serine => Dehydroalanine. L-Serine <=> Dehydroalanine + H2O (R00590, EC 4.3.1.17). Catalysed by L-serine dehydratase: COP05_06690.
